A KEGG organism pathway
Organism: Methanosphaerula palustris (Prokaryotes > Archaea > Methanobacteriota > Methanosphaerula)
Projected from a reference pathway through KEGG orthologs, so not all of it need apply to this organism.

## Reactions
D-Glucose 1-phosphate => dTDP-glucose. dTTP + D-Glucose 1-phosphate <=> Diphosphate + dTDP-glucose (R02328, EC 2.7.7.24). Catalysed by glucose-1-phosphate thymidylyltransferase: Mpal_2406, Mpal_0313; UDP-N-acetylglucosamine diphosphorylase / glucose-1-phosphate thymidylyltransferase / UDP-N-acetylgalactosamine diphosphorylase / glucosamine-1-phosphate N-acetyltransferase / galactosamine-1-phosphate N-acetyltransferase: Mpal_0314.
dTDP-glucose => dTDP-4-oxo-6-deoxy-D-glucose. dTDP-glucose <=> dTDP-4-oxo-6-deoxy-D-glucose + H2O (R06513, EC 4.2.1.46). Catalysed by dTDP-glucose 4,6-dehydratase: Mpal_2404, Mpal_0346.

## Compounds on the reference map, across all species
D-Glucose 1-phosphate; dTDP-glucose; dTDP-4-amino-4,6-dideoxy-D-glucose; Acarbose; dTDP-4-oxo-6-deoxy-D-glucose; Validamycin A; 2-epi-5-epi-Valiolone; 2-epi-5-epi-Valiolone 7-phosphate; 5-epi-Valiolone 7-phosphate; 5-epi-Valiolone; 2-Keto-5-epi-valiolone; Valienone; Valienone 7-phosphate; Salbostatin; Cetoniacytone A; Validoxylamine A; alpha-D-Sedoheptulopyranose 7-phosphate; Acarbose 7IV-phosphate; 5-epi-Valiolol 7-phosphate; 1-epi-Valienol 7-phosphate; 1,7-Diphospho-1-epi-valienol; NDP-1-epi-valienol 7-phosphate; dTDP-acarviose-7-phosphate; 1-epi-Valienol 1-phosphate; NDP-1-epi-valienol; Salbostatin 6'-phosphate; Validamine 7-phosphate; Validone 7-phosphate; Validoxylamine A 7'-phosphate; 2-Amino-5-epi-valiolone; 2-Aminovalienone; Cetoniacytone B; Validamycin B; Valienol 1-phosphate; GDP-valienol; Valienol 7-phosphate

This pathway is Acarbose and validamycin biosynthesis - Methanosphaerula palustris.
KEGG pathway mpl00525
Class: Metabolism > Biosynthesis of other secondary metabolites

## Related pathways
Pentose phosphate pathway; Amino sugar and nucleotide sugar metabolism
